Amino acid metabolism > biosynthesis > glutamate family > histidine > histidinol-phosphate phosphatase
Pisum sativum, MapMan bin assignment (PLAZA 5.0)

Identifier: 4.1.1.2.8
Parent bin: Amino acid metabolism > biosynthesis > glutamate family > histidine

Genes assigned to this bin (1):
- Psat5g005400
